L-glutamate biosynthesis IV

Organism: Oryza meridionalis
Source: OmeridionalisCyc enzyme list, placed on PMN pathways by enzyme name (computationally predicted pathway/genome database)

Identifier: GLUGLNSYN-PWY
Synonyms: L-glutamate biosynthesis from L-glutamine
Pathway class: L-glutamate Biosynthesis
Part of: ammonia assimilation cycle I
Linked pathways: L-glutamine -> L-glutamine biosynthesis I
Evidence in the reference record: author statement, computational

Summary (from the reference record of this pathway):
Glutamate synthase (glutamine-oxoglutarate aminotransferase, GOGAT) is an important enzyme involved in ammonia (nitrogen) assimilation. Arabidopsis, like many other plants, has both NADH-dependent and Ferredoxin-dependent GOGAT (Fd-GOGAT). The ferredoxin-dependent GOGAT is the predominant form found in Arabidopsis (glutamate biosynthesis V).

Reactions in order:
1. L-glutamine + 2-oxoglutarate + NADH + H+ => 2 L-glutamate + NAD+ (EC 1.4.1.14; GLUTAMATE-SYNTHASE-NADH-RXN)
   enzyme: glutamate synthase, encoded by OMERI05G22500, OMERI01G24350

Genes (2): OMERI05G22500, OMERI01G24350
